Tetrahydrofolate biosynthesis in Lysobacter antibioticus

Class: Cofactor biosynthesis. Proteins placed by automatic annotation (unreviewed entries).

Sub-pathway: 2-amino-4-hydroxy-6-hydroxymethyl-7,8-dihydropteridine diphosphate from 7,8-dihydroneopterin triphosphate
Step 3 of 4: dihydroneopterin aldolase (EC 4.1.2.25); 7,8-dihydroneopterin epimerase (EC 5.1.99.8). Genes: folB (LA76x_4578, A0A0S2FGM2)
  7,8-dihydroneopterin = 6-hydroxymethyl-7,8-dihydropterin + glycolaldehyde [RHEA:10540]
  7,8-dihydroneopterin = 7,8-dihydromonapterin [RHEA:45328]

Sub-pathway: 7,8-dihydrofolate from 2-amino-4-hydroxy-6-hydroxymethyl-7,8-dihydropteridine diphosphate and 4-aminobenzoate
Step 1 of 2: dihydropteroate synthase (EC 2.5.1.15). Genes: folP (LA76x_3684, A0A0S2FE35)
  (7,8-dihydropterin-6-yl)methyl diphosphate + 4-aminobenzoate = 7,8-dihydropteroate + diphosphate [RHEA:19949]
Step 2 of 2: tetrahydrofolate synthase (EC 6.3.2.17); dihydrofolate synthase (EC 6.3.2.12). Genes: folC (LA76x_3837, A0A0S2FEL0)
  (6S)-5,6,7,8-tetrahydrofolyl-(gamma-L-Glu)(n) + L-glutamate + ATP = (6S)-5,6,7,8-tetrahydrofolyl-(gamma-L-Glu)(n+1) + ADP + phosphate + H(+) [RHEA:10580]
  7,8-dihydropteroate + L-glutamate + ATP = 7,8-dihydrofolate + ADP + phosphate + H(+) [RHEA:23584]
  10-formyltetrahydrofolyl-(gamma-L-Glu)(n) + L-glutamate + ATP = 10-formyltetrahydrofolyl-(gamma-L-Glu)(n+1) + ADP + phosphate + H(+) [RHEA:51904]
  (6R)-5,10-methylenetetrahydrofolyl-(gamma-L-Glu)(n) + L-glutamate + ATP = (6R)-5,10-methylenetetrahydrofolyl-(gamma-L-Glu)(n+1) + ADP + phosphate + H(+) [RHEA:51912]

Sub-pathway: 5,6,7,8-tetrahydrofolate from 7,8-dihydrofolate
Step 1 of 1: dihydrofolate reductase (EC 1.5.1.3). Genes: dhfrIII (LA76x_4045, A0A0S2FF67)
  (6S)-5,6,7,8-tetrahydrofolate + NADP(+) = 7,8-dihydrofolate + NADPH + H(+) [RHEA:15009]

Not placed at a step:
Other members. Genes: folK (LA76x_2062, A0A0S2F9I0)
